A KEGG organism pathway
Organism: Pseudomonas alvandae SWRI17 (Prokaryotes > Bacteria > other Gammaproteobacteria > Pseudomonas)
The steps and any description are KEGG's general ones. This genome's genes are matched to them by orthology.

Reaction sequence 1
Step 1: D-Erythrose 4-phosphate <=> 4-Phospho-D-erythronate. D-Erythrose 4-phosphate + NAD+ + H2O <=> 4-Phospho-D-erythronate + NADH + H+ (R01825, EC 1.2.1.72). Catalysed by D-erythrose 4-phosphate dehydrogenase: epd (KSS97_27055).
Step 2: 4-Phospho-D-erythronate <=> 2-Oxo-3-hydroxy-4-phosphobutanoate. 4-Phospho-D-erythronate + NAD+ <=> 2-Oxo-3-hydroxy-4-phosphobutanoate + NADH + H+ (R04210, EC 1.1.1.290). Catalysed by erythronate-4-phosphate dehydrogenase: pdxB (KSS97_10000).
Step 3: 2-Oxo-3-hydroxy-4-phosphobutanoate <=> O-Phospho-4-hydroxy-L-threonine. O-Phospho-4-hydroxy-L-threonine + 2-Oxoglutarate <=> 2-Oxo-3-hydroxy-4-phosphobutanoate + L-Glutamate (R05085, EC 2.6.1.52). Catalysed by phosphoserine aminotransferase: serC (KSS97_20755).
Step 4: O-Phospho-4-hydroxy-L-threonine => 2-Amino-3-oxo-4-phosphonooxybutyrate. O-Phospho-4-hydroxy-L-threonine + NAD+ <=> 2-Amino-3-oxo-4-phosphonooxybutyrate + NADH + H+ (R05681, EC 1.1.1.262). Catalysed by 4-hydroxythreonine-4-phosphate dehydrogenase: pdxA (KSS97_26420).
Step 5: 2-Amino-3-oxo-4-phosphonooxybutyrate => 3-Amino-2-oxopropyl phosphate. 2-Amino-3-oxo-4-phosphonooxybutyrate <=> 3-Amino-2-oxopropyl phosphate + CO2 (R07406, EC 1.1.1.262). Catalysed by 4-hydroxythreonine-4-phosphate dehydrogenase: pdxA.
Step 6: 3-Amino-2-oxopropyl phosphate => Pyridoxine phosphate. 3-Amino-2-oxopropyl phosphate + 1-Deoxy-D-xylulose 5-phosphate <=> Pyridoxine phosphate + Orthophosphate + 2 H2O (R05838, EC 2.6.99.2). Catalysed by pyridoxine 5-phosphate synthase: pdxJ (KSS97_06490).
Step 7: Pyridoxine phosphate => Pyridoxal phosphate. Pyridoxine phosphate + Oxygen <=> Hydrogen peroxide + Pyridoxal phosphate (R00278, EC 1.4.3.5). Catalysed by pyridoxamine 5'-phosphate oxidase: pdxH (KSS97_22660), pdxH (KSS97_14495).

Further reactions
- O-Phospho-4-hydroxy-L-threonine => 4-Hydroxy-L-threonine. O-Phospho-4-hydroxy-L-threonine + H2O <=> 4-Hydroxy-L-threonine + Orthophosphate (R05086, EC 4.2.3.1). Catalysed by threonine synthase: thrC (KSS97_23630), thrC (KSS97_25585), thrC (KSS97_16245).
- Pyridoxine <=> Pyridoxal. Pyridoxine + NADP+ <=> Pyridoxal + NADPH + H+ (R01708, EC 1.1.1.65). Catalysed by pyridoxine 4-dehydrogenase: KSS97_18630.
- Pyridoxal => Pyridoxal phosphate. ATP + Pyridoxal <=> ADP + Pyridoxal phosphate (R00174, EC 2.7.1.35). Catalysed by pyridoxine kinase: pdxY (KSS97_00665).
- Pyridoxine <=> Pyridoxal. Pyridoxine + Oxygen <=> Pyridoxal + Hydrogen peroxide (R01711, EC 1.4.3.5). Catalysed by pyridoxamine 5'-phosphate oxidase: pdxH.
- Pyridoxine => Pyridoxine phosphate. ATP + Pyridoxine <=> ADP + Pyridoxine phosphate (R01909, EC 2.7.1.35). Catalysed by pyridoxine kinase: pdxY.
- Pyridoxamine phosphate => Pyridoxal phosphate. Pyridoxamine phosphate + H2O + Oxygen <=> Pyridoxal phosphate + Ammonia + Hydrogen peroxide (R00277, EC 1.4.3.5). Catalysed by pyridoxamine 5'-phosphate oxidase: pdxH.
- Pyridoxamine <=> Pyridoxal. Pyridoxamine + H2O + Oxygen <=> Pyridoxal + Ammonia + Hydrogen peroxide (R01710, EC 1.4.3.5). Catalysed by pyridoxamine 5'-phosphate oxidase: pdxH.
- Pyridoxamine => Pyridoxamine phosphate. ATP + Pyridoxamine <=> ADP + Pyridoxamine phosphate (R02493, EC 2.7.1.35). Catalysed by pyridoxine kinase: pdxY.

This pathway is Vitamin B6 metabolism - Pseudomonas alvandae SWRI17.
KEGG pathway palv00750
Class: Metabolism > Metabolism of cofactors and vitamins

Modules complete in this genome
- Pyridoxal phosphate biosynthesis, erythrose-4P => pyridoxal-P (M00124)
